Pathway: Mycolic acid biosynthesis - Gemella sanguinis
KEGG pathway gsa00074
Organism: Gemella sanguinis (Prokaryotes > Bacteria > Bacilli > Gemella)
The steps and any description are KEGG's general ones. This genome's genes are matched to them by orthology.
Only part of this genome's gene assignments is listed here.
Class: Metabolism > Lipid metabolism

Mycolic acids are alpha-alkyl, beta-hydroxy long-chain fatty acids, which are essential components of the cell walls of mycobacteria and related bacteria such as Nocardia and Rhodococcus. The structures of mycolic acids are composed of a meromycolic chain and an alpha-branch. Functional groups and carbon chain lengths vary depending on the genus, species and strain levels of bacteria. Corynebacteria also synthesize mycolic acids, called corynomycolic acids, which are shorter and less modified than mycobacterial mycolic acids. In mycobacteria, the biosynthetic pathway starts with de novo synthesis and elongation of fatty acids by FAS I and FAS II, respectively. FAS II products undergo further elongation, desaturation and modification to produce meromycolic acids, while carboxylation of very-long-chain acyl-CoA further elongated by FAS I yields carboxyacyl-CoA (alpha-branch). Mycolic beta-ketoester formed by condensation of the activated meromycolic chain and the carboxylated acyl chain, upon reduction, leads to the mature mycolate, TMM (trehalose monomycolate). Mycolyltransferase (Ag85) then catalyzes the transfer of a mycolate from TMM to the cell wall arabinogalactan and to other TMMs to form mAGP and TDM (trehalose dimycolate), respectively.

Reactions:
* Apo-[acyl-carrier protein] => Acyl-carrier protein. CoA + Apo-[acyl-carrier protein] <=> Adenosine 3',5'-bisphosphate + Acyl-carrier protein (R01625, EC 2.7.8.7). Catalysed by holo-[acyl-carrier protein] synthase: acpS (FOC50_07605).
